Lysosome - Microbacterium wangruii
KEGG pathway mwn04142
Organism: Microbacterium wangruii (Prokaryotes > Bacteria > Actinomycetota > Microbacterium)
The steps and any description are KEGG's general ones. This genome's genes are matched to them by orthology.
Only part of this genome's gene assignments is listed here.
Class: Cellular Processes > Transport and catabolism

Genes
* QNO26_08000: alpha-N-acetylglucosaminidase [K01205; EC 3.2.1.50]
